Glutathione metabolism in Bacillus licheniformis ERR2230107
Subsystem of AGORA2 Bacillus licheniformis ERR2230107, a genome-scale metabolic model of Bacillus licheniformis ERR2230107, version 2.01. It holds 4 reactions and 6 genes.

1. (5-Glutamyl)-peptide:amino-acid 5-glutamyltransferase (5GLUP5T1), EC 2.3.2.2
   L-3-Cyanoalanine + L-glutamate + H+ ⇌ gamma-Glutamyl-beta-cyanoalanine + H2O  (cytosol)
   Genes: ERR2230107.contigs.RAST.CDS.3491 or ERR2230107.contigs.RAST.CDS.4184

2. (5-Glutamyl)-peptide:amino-acid 5-glutamyltransferase (5GLUP5T2), EC 2.3.2.2
   L-3-Cyanoalanine + L-glutamate + 2 H+ → gamma-Glutamyl-3-aminopropiononitrile + CO2 + H2O  (cytosol)
   Genes: ERR2230107.contigs.RAST.CDS.4184 or ERR2230107.contigs.RAST.CDS.3491

3. Alanyl Aminopeptidase (Cys-Gly) (AMPTASECG), EC 3.4.11.1, 3.4.11.2, 3.4.11.23, 3.4.13.-, 3.4.13.18
   L-cysteinylglycine + H2O → L-cysteine + Glycine  (cytosol)
   Genes: (ERR2230107.contigs.RAST.CDS.381 or ERR2230107.contigs.RAST.CDS.2632) or ERR2230107.contigs.RAST.CDS.1069 or ERR2230107.contigs.RAST.CDS.2191

4. Gamma-glutamyltransferase (GGTA), EC 2.3.2.2
   L-cysteinylglycine + L-glutamate → Reduced glutathione + H2O  (cytosol)
   Genes: ERR2230107.contigs.RAST.CDS.3491 or ERR2230107.contigs.RAST.CDS.4184

Genes: ERR2230107.contigs.RAST.CDS.3491, ERR2230107.contigs.RAST.CDS.4184, ERR2230107.contigs.RAST.CDS.381, ERR2230107.contigs.RAST.CDS.2632, ERR2230107.contigs.RAST.CDS.1069, ERR2230107.contigs.RAST.CDS.2191